Organism: Fragaria vesca subsp. Vesca
Source: Fvesca_vescaCyc enzyme list, placed on PMN pathways by enzyme name (computationally predicted pathway/genome database)

Reactions in order:
1. ATP + β-D-fructofuranose 6-phosphate => H+ + ADP + β-D-fructofuranose 1,6-bisphosphate (EC 2.7.1.11)
   enzyme: 6-phosphofructokinase, encoded by FvH4_2g35190, FvH4_3g00180, FvH4_7g26950, FvH4_7g34180, FvH4_1g06570, FvH4_1g19980, FvH4_1g28571, FvH4_6g32610
2. β-D-fructofuranose 6-phosphate + diphosphate => H+ + phosphate + β-D-fructofuranose 1,6-bisphosphate (EC 2.7.1.90)
   enzyme: diphosphate:fructose-6-phosphate 1-phosphotransferase, encoded by FvH4_6g42470, FvH4_3g01360, FvH4_5g26380, FvH4_2g09960
3. β-D-fructofuranose 1,6-bisphosphate <=> glycerone phosphate + D-glyceraldehyde 3-phosphate (EC 4.1.2.13)
   enzyme: fructose-bisphosphate aldolase, encoded by FvH4_3g42150, FvH4_4g06130, FvH4_4g26450, FvH4_6g17980, FvH4_2g10390
   follows step 1
4. glycerone phosphate <=> D-glyceraldehyde 3-phosphate (EC 5.3.1.1)
   enzyme: triose-phosphate isomerase, encoded by FvH4_7g22530, FvH4_3g36190, FvH4_2g02030
5. D-glyceraldehyde 3-phosphate + phosphate + NAD+ <=> H+ + 3-phospho-D-glyceroyl phosphate + NADH (EC 1.2.1.12)
   enzyme: glyceraldehyde-3-phosphate dehydrogenase, encoded by FvH4_6g44691, FvH4_6g52741, FvH4_6g52750, FvH4_6g52752, FvH4_6g52753, FvH4_6g52754, FvH4_6g52755, FvH4_6g54460, FvH4_3g14640, FvH4_4g24420, FvH4_5g07640, FvH4_5g25760, FvH4_5g27060
   follows step 3
6. 3-phospho-D-glyceroyl phosphate + ADP <=> 3-phospho-D-glycerate + ATP (EC 2.7.2.3)
   enzyme: phosphoglycerate kinase, encoded by FvH4_6g45870, FvH4_6g45871, FvH4_3g14960, FvH4_3g14961, FvH4_6g16270
7. D-glyceraldehyde 3-phosphate + NADP+ + H2O => 2 H+ + 3-phospho-D-glycerate + NADPH (EC 1.2.1.9)
   enzyme: NADP-dependent glyceraldehyde-3-phosphate dehydrogenase, encoded by FvH4_1g01130
   follows step 4
8. 3-phospho-D-glycerate <=> 2-phospho-D-glycerate (EC 5.4.2.12)
   enzyme: 2,3-bisphosphoglycerate-independent phosphoglycerate mutase, encoded by FvH4_6g45710, FvH4_5g30870, FvH4_6g09180, FvH4_1g19740
   follows step 6
9. 2-phospho-D-glycerate <=> phosphoenolpyruvate + H2O (EC 4.2.1.11)
   enzyme: enolase, encoded by FvH4_7g14385, FvH4_3g22840, FvH4_7g28150, FvH4_3g37690, FvH4_4g35091, FvH4_5g12990, FvH4_6g17770, FvH4_6g37662
10. H+ + phosphoenolpyruvate + ADP => pyruvate + ATP (EC 2.7.1.40)
   enzyme: pyruvate kinase, encoded by FvH4_7g06490, FvH4_3g14970, FvH4_7g30750, FvH4_3g45920, FvH4_4g01820, FvH4_4g37360, FvH4_5g21480, FvH4_6g16240, FvH4_6g17480, FvH4_2g03100, FvH4_6g28141
11. coenzyme A + a [pyruvate dehydrogenase E2 protein] N6-S-acetyldihydrolipoyl-L-lysine => acetyl-CoA + a [pyruvate dehydrogenase E2 protein] N6-dihydrolipoyl-L-lysine (EC 2.3.1.12)
   enzyme: lipoate acetyltransferase, encoded by FvH4_2g19930, FvH4_7g18300, FvH4_4g27580, FvH4_6g34140, FvH4_2g12130
   follows step 13
12. a [pyruvate dehydrogenase E2 protein] N6-dihydrolipoyl-L-lysine + NAD+ => a [pyruvate dehydrogenase E2 protein] N6-lipoyl-L-lysine + NADH + H+ (EC 1.8.1.4)
   enzyme: dihydrolipoamide dehydrogenase, encoded by FvH4_4g19440, FvH4_4g20900
13. pyruvate + a [pyruvate dehydrogenase E2 protein] N6-lipoyl-L-lysine + H+ => a [pyruvate dehydrogenase E2 protein] N6-S-acetyldihydrolipoyl-L-lysine + CO2 (EC 1.2.4.1)
   enzyme: pyruvate:[dihydrolipoyllysine-residue acetyltransferase]-lipoyllysine 2-oxidoreductase, encoded by FvH4_3g05390, FvH4_7g17660, FvH4_4g23110, FvH4_4g35280
14. fumarate + H2O <=> (S)-malate (EC 4.2.1.2)
   enzyme: fumarase C, encoded by FvH4_2g26121, FvH4_2g26140
   follows step 22
15. (S)-malate + NAD+ <=> oxaloacetate + NADH + H+ (EC 1.1.1.37)
   enzyme: malate dehydrogenase, encoded by FvH4_2g35330, FvH4_7g06530, FvH4_3g14020, FvH4_3g18670, FvH4_4g02460, FvH4_4g03630, FvH4_5g14890, FvH4_1g06000, FvH4_1g18690, FvH4_2g02490, FvH4_2g02530, FvH4_6g32330
16. acetyl-CoA + H2O + oxaloacetate => citrate + coenzyme A + H+ (EC 2.3.3.3, 2.3.3.16, 2.3.3.1)
   enzyme: citrate synthase, encoded by FvH4_7g00080, FvH4_5g27540, FvH4_6g37750
17. citrate <=> cis-aconitate + H2O (EC 4.2.1.3)
   enzyme: aconitase, encoded by FvH4_6g43190, FvH4_1g11110
18. cis-aconitate + H2O <=> D-threo-isocitrate (EC 4.2.1.3)
   enzyme: aconitase, encoded by FvH4_6g43190, FvH4_1g11110
19. NAD+ + D-threo-isocitrate => 2-oxoglutarate + NADH + CO2 (EC 1.1.1.286, 1.1.1.41)
   enzyme: isocitrate dehydrogenase, encoded by FvH4_2g16520, FvH4_6g51040, FvH4_3g13770, FvH4_1g10550, FvH4_6g16070, FvH4_1g24960, FvH4_1g27490, FvH4_1g30530
20. 2-oxoglutarate + coenzyme A + NAD+ => succinyl-CoA + CO2 + NADH (EC 1.2.1.105)
   no enzyme is linked to this step in the database
21. succinyl-CoA + ADP + phosphate <=> succinate + coenzyme A + ATP (EC 6.2.1.5)
   enzyme: succinyl-CoA synthetase, encoded by FvH4_2g20990, FvH4_2g21030, FvH4_5g18391
22. an electron-transfer quinone + succinate [in] <=> an electron-transfer quinol + fumarate [in] (EC 1.3.5.1; location: inner membrane (sensu Gram-negative Bacteria))
   enzyme: succinate dehydrogenase, encoded by FvH4_6g52280, FvH4_2g34650, FvH4_2g34710, FvH4_3g26740, FvH4_5g16500, FvH4_5g32770, FvH4_1g13410, FvH4_1g21120, FvH4_2g07040, FvH4_2g13880

Genes (113): FvH4_2g35190, FvH4_3g00180, FvH4_7g26950, FvH4_7g34180, FvH4_1g06570, FvH4_1g19980, FvH4_1g28571, FvH4_6g32610, FvH4_6g42470, FvH4_3g01360, FvH4_5g26380, FvH4_2g09960, FvH4_3g42150, FvH4_4g06130, FvH4_4g26450, FvH4_6g17980, FvH4_2g10390, FvH4_7g22530, FvH4_3g36190, FvH4_2g02030, FvH4_6g44691, FvH4_6g52741, FvH4_6g52750, FvH4_6g52752, FvH4_6g52753, FvH4_6g52754, FvH4_6g52755, FvH4_6g54460, FvH4_3g14640, FvH4_4g24420, FvH4_5g07640, FvH4_5g25760, FvH4_5g27060, FvH4_6g45870, FvH4_6g45871, FvH4_3g14960, FvH4_3g14961, FvH4_6g16270, FvH4_1g01130, FvH4_6g45710, FvH4_5g30870, FvH4_6g09180, FvH4_1g19740, FvH4_7g14385, FvH4_3g22840, FvH4_7g28150, FvH4_3g37690, FvH4_4g35091, FvH4_5g12990, FvH4_6g17770, FvH4_6g37662, FvH4_7g06490, FvH4_3g14970, FvH4_7g30750, FvH4_3g45920, FvH4_4g01820, FvH4_4g37360, FvH4_5g21480, FvH4_6g16240, FvH4_6g17480, FvH4_2g03100, FvH4_6g28141, FvH4_2g19930, FvH4_7g18300, FvH4_4g27580, FvH4_6g34140, FvH4_2g12130, FvH4_4g19440, FvH4_4g20900, FvH4_3g05390, FvH4_7g17660, FvH4_4g23110, FvH4_4g35280, FvH4_2g26121, FvH4_2g26140, FvH4_2g35330, FvH4_7g06530, FvH4_3g14020, FvH4_3g18670, FvH4_4g02460, FvH4_4g03630, FvH4_5g14890, FvH4_1g06000, FvH4_1g18690, FvH4_2g02490, FvH4_2g02530, FvH4_6g32330, FvH4_7g00080, FvH4_5g27540, FvH4_6g37750, FvH4_6g43190, FvH4_1g11110, FvH4_2g16520, FvH4_6g51040, FvH4_3g13770, FvH4_1g10550, FvH4_6g16070, FvH4_1g24960, FvH4_1g27490, FvH4_1g30530, FvH4_2g20990, FvH4_2g21030, FvH4_5g18391, FvH4_6g52280, FvH4_2g34650, FvH4_2g34710, FvH4_3g26740, FvH4_5g16500, FvH4_5g32770, FvH4_1g13410, FvH4_1g21120, FvH4_2g07040, FvH4_2g13880

The pathway described above is: superpathway of cytosolic glycolysis (plants), pyruvate dehydrogenase and TCA cycle

Identifier: PWY-5464
Pathway class: Generation of Precursor Metabolites and Energy
Sub-pathways: TCA cycle II (plants and fungi); glycolysis IV (plant cytosol); pyruvate decarboxylation to acetyl CoA
Linked pathways: β-D-fructofuranose 6-phosphate -> sucrose degradation III (sucrose invertase)
Expected taxonomic range: Viridiplantae
Evidence in the reference record: author statement, experimental
References: PMID 16798850

Summary (from the reference record of this pathway):
The glycolysis pathway represented here is also known as the 'Embden-Meyerhof-Parnas pathway'. First identified in yeast cells and mammalian tissue, it is now also seen as the 'central' metabolic pathway in plants, and can be found, if at least in part, in all organisms. Glycolysis has evolved as a catabolic anaerobic pathway that fulfills two essential functions: i) it oxidizes hexoses to generate ATP, reductants and pyruvate, and ii) it is an amphibolic pathway (pathway that involves both catabolism and anabolism) because it can reversibly produce hexoses from various low-molecular weight molecules. The ultimate purpose of the pathway is to convert carbon in its reduced form in storage carbohydrates (e.g. glycogen, starch and simpler carbohydrates such as sucrose, D-glucose and D-galactose). In plants, glycolysis is the predominant pathway fueling respiration (see TCA cycle) because, unlike animal mitochondria, plant mitochondria rarely respire fatty acids. In plants, this pathway occurs in two different subcellular locations: the cytosol and plastids, which are the sites of sucrose degradation III and starch degradation II, respectively. Whereas the plastidic glycolysis pathway (see glycolysis I) is identical to the conventional microbial glycolysis, the cytosolic pathway (i.e. this pathway) is slightly modified. These pathways can interact with one another though the action of highly selective transporters present in the inner plastid envelope. In chloroplasts in the dark, as well as in plastids of non-photosynthetic tissues, the primary function of glycolysis I is the degradation of starch to generate carbon skeletons, reductants and ATP for anabolic pathways such as that of fatty acid biosynthesis initiation I via acetyl-CoA biosynthesis (from pyruvate). In the cytosol, the same products are generated from the degradation of sucrose. The pathway starts with β-D-glucose-6-phosphate, which is made available from a variety of sources (in the plant plastids, it results from starch degradation II). The first committed step of glycolysis is the reversible conversion of β-D-glucose-6-phosphate into D-fructose-6-phosphate by an hexose phosphate isomerase, which changes the pyranose configuration of glucose into the furanose configuration of fructose. The second step is catalyzed by a phosphofructokinase in the presence of ATP; this step is irreversible (in the cytosol of plants, see sucrose degradation III, an alternative enzyme uses diphosphate instead of ATP). The third step is catalyzed by an aldolase which cleaves fructose-1,6-bisphosphate into interconvertable (they are keto-enol tautomers) two three-carbon fragments: D-glyceraldehyde-3-phosphate and dihydroxyacetone phosphate. The interconversion of these tautomers is facilitated by a triose phosphate isomerase. The following reaction, which adds one phosphate residue to D-glyceraldehyde-3-phosphate to form 1,3-bisphospho-D-glycerate, is freely reversible and requires NAD+ and phosphate. The next step releases one molecule of ATP during the conversion of 1,3-bisphospho-D-glycerate into 3-phospho-D-glycerate by a Mg2+-dependent glyceraldehyde-3-phosphate kinase. The next step requires little energy change and leads to the reversible transfer of a phosphate group from the 3- to the 2-hydroxyl group of glycerate, leading to the formation of 2-phospho-D-glycerate. The removal of a molecule of water by an enolase in the presence of Mg2+ converts 2-phospho-D-glycerate into phosphoenolpyruvate. The final step of glycolysis involves the ketolization of phosphoenolpyruvate to pyruvate by a pyruvate kinase, leading to the release of a molecule of ATP. In the cytosol, there are two alternative reactions to the plastidic pathway: EC 2.7.1.90 and EC 1.2.1.9. The former represents an alternative to EC 2.7.1.11; this reaction utilizes diphosphate rather than ATP to convert D-fructose-6-phosphate to fructose-1,6-bisphosphate. The plant cytosol lacks soluble inorganic alkaline pyrophosphatases (PPiases) and, consequently, contains higher concentrations of diphosphate (up to 0.3 mM ). It has been proposed that the utilization of pyrophosphate rather than that of ATP in glycolysis is favored under nutritional Pi deprivation or oxygen deficiency [PMID 15012287]. The latter reaction, EC 1.2.1.9, provides a bypass between D-glyceraldehyde-3-phosphate and 3-phospho-D-glycerate, which allows for their conversion without phosphorylation by a non-phosphorylating glyceraldehyde 3-P dehydrogenase [PMID 15012287, 16927206]. This reaction produces NADPH but not ATP. The overall process, which requires the initial investment of one molecule of ATP to produce fructose-1,6-bisphosphate, yields four molecules of ATP and two molecules of NADH for every molecule of hexose fed to the system. The fate of the final product of glycolysis, pyruvate, depends on the state of the oxygen supply and can be consumed, for example, by the TCA cycle via the formation acetyl-CoA in aerobic conditions, or degraded to ethanol or lactate under anaerobic conditions (see sucrose degradation to ethanol and lactate (anaerobic)).
